# CGREF1
Organism: Homo sapiens
Evidence: text mining, prediction, high-throughput screens or automatic expansion of pathway diagrams; not curated as such by hand
Identifier: Q99674
Protein name: Cell growth regulator with EF hand domain protein 1

Text-mined or predicted regulation:
- Transcription factors without a cited paper, each regulates transcription of CGREF1: E2F1, EGR1, ESR1, FOS, TFAP2C, ZNF263 [PAZAR, DoRothEA confidence D]; MYC [ENCODE-proximal]

Intercellular roles and location: ecm, intracellular, secreted